# Porphyrin metabolism - Alicyclobacillus acidocaldarius subsp. acidocaldarius DSM 446
KEGG pathway aac00860
Organism: Alicyclobacillus acidocaldarius subsp. acidocaldarius DSM 446 (Prokaryotes > Bacteria > Bacilli > Alicyclobacillus)
Projected from a reference pathway through KEGG orthologs, so not all of it need apply to this organism.
Class: Metabolism > Metabolism of cofactors and vitamins

Porphyrins are a group of chemical compounds with the backbone ring structure consisting of four linked pyrrole units. Metal complexes of porphyrins, as well as those of corrinoids with the one-carbon shorter ring structure, play important biological roles. They include iron-containing heme, magnesium-containing chlorophyll, nickel-containing coenzyme F430 and cobalt-containing cobamide (such as vitamin B12 coenzyme) as shown in this map.

[Heme biosynthesis, bacteria, glutamyl-tRNA => coproporphyrin III => heme (module M00926, complete in this genome)]
Step 1: L-Glutamyl-tRNA(Glu) => (S)-4-Amino-5-oxopentanoate. L-Glutamyl-tRNA(Glu) + NADPH + H+ <=> (S)-4-Amino-5-oxopentanoate + tRNA(Glu) + NADP+ (R04109, EC 1.2.1.70). Catalysed by glutamyl-tRNA reductase: Aaci_1840.
Step 2: (S)-4-Amino-5-oxopentanoate => 5-Aminolevulinate. 5-Aminolevulinate <=> (S)-4-Amino-5-oxopentanoate (R02272, EC 5.4.3.8). Catalysed by glutamate-1-semialdehyde 2,1-aminomutase: Aaci_1835, Aaci_2040.
Step 3: 5-Aminolevulinate => Porphobilinogen. 2 5-Aminolevulinate <=> Porphobilinogen + 2 H2O (R00036, EC 4.2.1.24). Catalysed by porphobilinogen synthase: Aaci_1836.
Step 4: Porphobilinogen => Hydroxymethylbilane. 4 Porphobilinogen + H2O <=> Hydroxymethylbilane + 4 Ammonia (R00084, EC 2.5.1.61). Catalysed by hydroxymethylbilane synthase: Aaci_1838.
Step 5: Hydroxymethylbilane => Uroporphyrinogen III. Hydroxymethylbilane <=> Uroporphyrinogen III + H2O (R03165, EC 4.2.1.75). Catalysed by uroporphyrinogen-III synthase: Aaci_1837; uroporphyrinogen III methyltransferase / synthase: Aaci_2422.
Step 6: Uroporphyrinogen III => Coproporphyrinogen III. Uroporphyrinogen III <=> Coproporphyrinogen III + 4 CO2 (R03197, EC 4.1.1.37). Catalysed by uroporphyrinogen decarboxylase: Aaci_2089.
Step 7: Coproporphyrinogen III => Coproporphyrin III. Coproporphyrinogen III + 3 Oxygen <=> Coproporphyrin III + 3 Hydrogen peroxide (R04178, EC 1.3.3.15). Catalysed by protoporphyrinogen/coproporphyrinogen III oxidase: Aaci_0522, Aaci_2091.
Step 8: Coproporphyrin III => Fe-coproporphyrin III. Fe-coproporphyrin III + 2 H+ <=> Coproporphyrin III + Fe2+ (R11329, EC 4.99.1.9). Catalysed by protoporphyrin/coproporphyrin ferrochelatase: Aaci_2090.
Step 9: Fe-coproporphyrin III => Heme. Fe-coproporphyrin III + 2 Hydrogen peroxide <=> Heme + 2 CO2 + 4 H2O (R11522, EC 1.3.98.5). Catalysed by hydrogen peroxide-dependent heme synthase: Aaci_1765.

[Heme biosynthesis, plants and bacteria, glutamate => heme (module M00121, partly present)]
Step 1: L-Glutamate => L-Glutamyl-tRNA(Glu). tRNA(Glu) + L-Glutamate + ATP <=> L-Glutamyl-tRNA(Glu) + Diphosphate + AMP (R05578, EC 6.1.1.17). Catalysed by glutamyl-tRNA synthetase: Aaci_0867.
Step 2: L-Glutamyl-tRNA(Glu) => (S)-4-Amino-5-oxopentanoate. Reaction R04109 (Aaci_1840), as in step 1 of module M00926.
Step 3: (S)-4-Amino-5-oxopentanoate => 5-Aminolevulinate. Reaction R02272 (Aaci_1835, Aaci_2040), as in step 2 of module M00926.
Step 4: 5-Aminolevulinate => Porphobilinogen. Reaction R00036 (Aaci_1836), as in step 3 of module M00926.
Step 5: Porphobilinogen => Hydroxymethylbilane. Reaction R00084 (Aaci_1838), as in step 4 of module M00926.
Step 6: Hydroxymethylbilane => Uroporphyrinogen III. Reaction R03165 (Aaci_1837, Aaci_2422), as in step 5 of module M00926.
Step 7: Uroporphyrinogen III => Coproporphyrinogen III. Reaction R03197 (Aaci_2089), as in step 6 of module M00926.
Step 8: Coproporphyrinogen III => Protoporphyrinogen IX. Reaction R03220 or R06895. No gene is listed for this step.
Step 9: Protoporphyrinogen IX => Protoporphyrin. Protoporphyrinogen IX + 3 Oxygen <=> Protoporphyrin + 3 Hydrogen peroxide (R03222, EC 1.3.3.4). Catalysed by protoporphyrinogen/coproporphyrinogen III oxidase: Aaci_0522, Aaci_2091.
Step 10: Protoporphyrin => Heme. Protoporphyrin + Fe2+ <=> Heme + 2 H+ (R00310, EC 4.98.1.1). Catalysed by protoporphyrin/coproporphyrin ferrochelatase: Aaci_2090.

[Siroheme biosynthesis, glutamyl-tRNA => siroheme (module M00846, partly present)]
Step 1: L-Glutamyl-tRNA(Glu) => (S)-4-Amino-5-oxopentanoate. Reaction R04109 (Aaci_1840), as in step 1 of module M00926.
Step 2: (S)-4-Amino-5-oxopentanoate => 5-Aminolevulinate. Reaction R02272 (Aaci_1835, Aaci_2040), as in step 2 of module M00926.
Step 3: 5-Aminolevulinate => Porphobilinogen. Reaction R00036 (Aaci_1836), as in step 3 of module M00926.
Step 4: Porphobilinogen => Hydroxymethylbilane. Reaction R00084 (Aaci_1838), as in step 4 of module M00926.
Step 5: Hydroxymethylbilane => Uroporphyrinogen III. Reaction R03165 (Aaci_1837, Aaci_2422), as in step 5 of module M00926.
Step 6: Uroporphyrinogen III => Precorrin 2. 2 S-Adenosyl-L-methionine + Uroporphyrinogen III <=> 2 S-Adenosyl-L-homocysteine + Precorrin 2 (R03194, EC 2.1.1.107). Catalysed by uroporphyrinogen III methyltransferase / synthase: Aaci_2422.
Step 7: Precorrin 2 => Sirohydrochlorin. Precorrin 2 + NAD+ <=> Sirohydrochlorin + NADH + H+ (R03947, EC 1.3.1.76). Catalysed by precorrin-2 dehydrogenase: Aaci_2427.
Step 8: Sirohydrochlorin => Siroheme. Reaction R02864. No gene is listed for this step.

[Further reactions]
* Sirohydrochlorin => Cobalt-sirohydrochlorin. Sirohydrochlorin + Cobalt ion <=> Cobalt-sirohydrochlorin + 2 H+ (R05807, EC 4.99.1.3). Catalysed by sirohydrochlorin cobaltochelatase: Aaci_2421.
* Cob(II)yrinate a,c diamide => Adenosyl cobyrinate a,c diamide. 2 ATP + 2 Cob(II)yrinate a,c diamide + [Reduced NADPH---hemoprotein reductase] <=> 2 Triphosphate + 2 Adenosyl cobyrinate a,c diamide + [Oxidized NADPH---hemoprotein reductase] (R12184, EC 2.5.1.17). Catalysed by cob(I)alamin adenosyltransferase: Aaci_1946.
* Dimethylbenzimidazole => N1-(5-Phospho-alpha-D-ribosyl)-5,6-dimethylbenzimidazole. Nicotinate D-ribonucleotide + Dimethylbenzimidazole <=> Nicotinate + N1-(5-Phospho-alpha-D-ribosyl)-5,6-dimethylbenzimidazole + H+ (R04148, EC 2.4.2.21). Catalysed by nicotinate-nucleotide--dimethylbenzimidazole phosphoribosyltransferase: Aaci_1947.
* Cob(I)yrinate a,c diamide => Adenosyl cobyrinate a,c diamide. Cob(I)yrinate a,c diamide + ATP <=> Adenosyl cobyrinate a,c diamide + Triphosphate (R05220, EC 2.5.1.17). Catalysed by cob(I)alamin adenosyltransferase: Aaci_1946.
* Uroporphyrinogen I => Coproporphyrinogen I. Uroporphyrinogen I <=> Coproporphyrinogen I + 4 CO2 (R04972, EC 4.1.1.37). Catalysed by uroporphyrinogen decarboxylase: Aaci_2089.
* Heme => Heme O. Heme + H2O + trans,trans-Farnesyl diphosphate <=> Heme O + Diphosphate (R07411, EC 2.5.1.141). Catalysed by heme o synthase: Aaci_0918.
* Heme O => Heme A. Heme O + H2O + 2 Acceptor <=> Heme A + 2 Reduced acceptor (R07412, EC 1.17.99.9). Catalysed by heme a synthase: Aaci_0510, Aaci_0662.
* Cob(I)alamin => Cobamide coenzyme. ATP + Cob(I)alamin <=> Triphosphate + Cobamide coenzyme (R01492, EC 2.5.1.17). Catalysed by cob(I)alamin adenosyltransferase: Aaci_1946.
* Cobinamide => Adenosyl cobinamide. ATP + Cobinamide <=> Triphosphate + Adenosyl cobinamide (R07268, EC 2.5.1.17). Catalysed by cob(I)alamin adenosyltransferase: Aaci_1946.

[Compounds on the reference map, across all species]
L-Glutamate; Heme; Glycine; L-Threonine; Cobamide coenzyme; 5-Aminolevulinate; Bilirubin; Biliverdin; Cytochrome c; Cob(II)alamin; Siroheme; Cob(I)alamin; Porphobilinogen; Aquacob(III)alamin; Hydroxymethylbilane; Uroporphyrinogen III; Protoporphyrinogen IX; Hemoglobin; Chlorophyllide; Protoporphyrin; Precorrin 2; Uroporphyrin III; 4,5-Dioxopentanoate; Cyanocobalamin; Protochlorophyllide; L-Glutamyl-tRNA(Glu); Transferrin[Fe(II)]2; Dimethylbenzimidazole; Transferrin[Fe(III)]2; (R)-1-Aminopropan-2-ol; Coproporphyrinogen III; Aminoimidazole ribotide; Magnesium protoporphyrin; (S)-4-Amino-5-oxopentanoate; D-1-Aminopropan-2-ol O-phosphate; Magnesium protoporphyrin monomethyl ester; N1-(5-Phospho-alpha-D-ribosyl)-5,6-dimethylbenzimidazole; Chlorophyll a; Chlorophyll b; Uroporphyrinogen I; Uroporphyrin I; Coproporphyrinogen I; Coproporphyrin I; Coproporphyrin III; Precorrin 3A; Cobyrinate; Cobinamide; alpha-Ribazole; Coenzyme F430; Sirohydrochlorin; Apoferritin; Apotransferrin; Oxyhemoglobin; Myoglobin; Cytochrome a; Catalase; Peroxidase; (3Z)-Phycocyanobilin; Bilirubin beta-diglucuronide; L-Urobilinogen; I-Urobilinogen; D-Urobilinogen; L-Urobilin; Urobilin; D-Urobilin; Pheophytin a; Bacteriopheophytin; (3Z)-Phycoerythrobilin; (3Z)-Phytochromobilin; Precorrin 6Y; Precorrin 6X; Hydrogenobyrinate; Precorrin 3B; Precorrin 4; Precorrin 8X; Precorrin 5; Hydrogenobyrinate a,c diamide; Cob(II)yrinate a,c diamide; Cob(I)yrinate a,c diamide; Adenosyl cobyrinate a,c diamide; Adenosyl cobyrinate hexaamide; Adenosyl cobinamide; Adenosyl cobinamide phosphate; Adenosine-GDP-cobinamide; Bacteriochlorophyll a; Bacteriochlorophyll b; Cobalt-sirohydrochlorin; Cobalt-precorrin 4; Cobalt-precorrin 6; Cobalt-dihydro-precorrin 6; Cobalt-precorrin 8; 15,16-Dihydrobiliverdin; 13(1)-Hydroxy-magnesium-protoporphyrin IX 13-monomethyl ester; 13(1)-Oxo-magnesium-protoporphyrin IX 13-monomethyl ester; Divinylprotochlorophyllide; Divinyl chlorophyllide a; Divinylchlorophyll a; Zn-Bacteriochlorophyll a; L-Threonine O-3-phosphate; Fe2+; Fe3+; Heme A; Heme O; Cobalt-precorrin 5A; Cobalt-precorrin 5B; Cobalt-precorrin 7; 7(1)-Hydroxychlorophyllide a; Chlorophyllide b; Cobalt-factor III; Pheophorbide a; Red chlorophyll catabolite; Pyropheophorbide a; Primary fluorescent chlorophyll catabolite; 7(1)-Hydroxychlorophyll a; 3-Vinylbacteriochlorophyllide a; 3-Hydroxyethylbacteriochlorophyllide a; 3-Hydroxyethylchlorophyllide a; Bacteriochlorophyllide a; Bacteriochlorophyllide b; 8-Ethyl-12-methyl-3-vinylbacteriochlorophyllide d; Bacteriochlorophyllide d; Bacteriochlorophyllide c; Bacteriochlorophyll d; Bacteriochlorophyll c; Ferritin; 5-Oxo-delta-bilirubin; Geranylgeranyl bacteriochlorophyllide a; Fe-coproporphyrin III; 8,12-Diethyl-3-vinylbacteriochlorophyllide d; 12-Ethyl-8-propyl-3-vinylbacteriochlorophyllide d; 12-Ethyl-8-isobutyl-3-vinylbacteriochlorophyllide d; 8-Ethyl-12-methylbacteriochlorophyllide d; 8,12-Diethylbacteriochlorophyllide d; 12-Ethyl-8-propylbacteriochlorophyllide d; 12-Ethyl-8-isobutylbacteriochlorophyllide d; Geranylgeranyl bacteriochlorophyllide b; Nickel-sirohydrochlorin; Nickel-sirohydrochlorin a,c-diamide; 15,17(3)-Seco-F430-17(3)-acid; Bacteriochlorophyllide e; Biliverdin-IX-delta; Biliverdin-IX-beta; 5-Hydroxybenzimidazole; 12,18-Didecarboxysiroheme; Dihydro-heme d1; Heme d1; 5-Methoxybenzimidazole; 5-Methoxy-6-methylbenzimidazole

[Modules complete in this genome]
* Heme biosynthesis, bacteria, glutamyl-tRNA => coproporphyrin III => heme (M00926)

[Related pathways]
* Purine metabolism; Alanine, aspartate and glutamate metabolism; Glycine, serine and threonine metabolism; Riboflavin metabolism
